# Folate biosynthesis - Armigeres subalbatus
KEGG pathway asua00790
Organism: Armigeres subalbatus (Eukaryotes > Animals > Insects > Diptera)
Genes are placed on KEGG's reference pathway by orthology. The organism may not use every step.
Class: Metabolism > Metabolism of cofactors and vitamins

Tetrahydrobiopterin biosynthesis, GTP => BH4 (module M00842, complete in this genome)
1. GTP => Formamidopyrimidine nucleoside triphosphate. GTP + H2O <=> Formamidopyrimidine nucleoside triphosphate (R00428, EC 3.5.4.16). Catalysed by GTP cyclohydrolase IA: Pu (134218410).
2. Formamidopyrimidine nucleoside triphosphate => 2,5-Diaminopyrimidine nucleoside triphosphate. Formamidopyrimidine nucleoside triphosphate + H2O <=> 2,5-Diaminopyrimidine nucleoside triphosphate + Formate (R05046, EC 3.5.4.16). Catalysed by GTP cyclohydrolase IA: Pu.
3. 2,5-Diaminopyrimidine nucleoside triphosphate <=> 2,5-Diamino-6-(5'-triphosphoryl-3',4'-trihydroxy-2'-oxopentyl)-amino-4-oxopyrimidine (R05048, EC 3.5.4.16). Catalysed by GTP cyclohydrolase IA: Pu.
4. 2,5-Diamino-6-(5'-triphosphoryl-3',4'-trihydroxy-2'-oxopentyl)-amino-4-oxopyrimidine => 7,8-Dihydroneopterin 3'-triphosphate. 7,8-Dihydroneopterin 3'-triphosphate + H2O <=> 2,5-Diamino-6-(5'-triphosphoryl-3',4'-trihydroxy-2'-oxopentyl)-amino-4-oxopyrimidine (R04639, EC 3.5.4.16). Catalysed by GTP cyclohydrolase IA: Pu.
5. 7,8-Dihydroneopterin 3'-triphosphate => 6-Pyruvoyltetrahydropterin. 7,8-Dihydroneopterin 3'-triphosphate <=> 6-Pyruvoyltetrahydropterin + Triphosphate (R04286, EC 4.2.3.12). Catalysed by 6-pyruvoyltetrahydropterin/6-carboxytetrahydropterin synthase: purple (134216594).
6. 6-Pyruvoyltetrahydropterin => Tetrahydrobiopterin. Tetrahydrobiopterin + 2 NADP+ <=> 6-Pyruvoyltetrahydropterin + 2 NADPH + 2 H+ (R08208, EC 1.1.1.153). Catalysed by sepiapterin reductase: 134212263.

Molybdenum cofactor biosynthesis, GTP => molybdenum cofactor (module M00880, complete in this genome)
1. GTP => (8S)-3',8-Cyclo-7,8-dihydroguanosine 5'-triphosphate. GTP + S-Adenosyl-L-methionine + Reduced acceptor <=> (8S)-3',8-Cyclo-7,8-dihydroguanosine 5'-triphosphate + 5'-Deoxyadenosine + L-Methionine + Acceptor (R09394, EC 4.1.99.22). Catalysed by GTP 3',8-cyclase / cyclic pyranopterin monophosphate synthase: Mocs1 (134210605).
2. (8S)-3',8-Cyclo-7,8-dihydroguanosine 5'-triphosphate => Precursor Z. (8S)-3',8-Cyclo-7,8-dihydroguanosine 5'-triphosphate + H2O <=> Precursor Z + Diphosphate (R11372, EC 4.6.1.17). Catalysed by GTP 3',8-cyclase / cyclic pyranopterin monophosphate synthase: Mocs1.
3. Precursor Z => Molybdopterin. Precursor Z + 2 Thiocarboxy-[sulfur-carrier protein] <=> Molybdopterin + 2 Sulfur-carrier protein (R09395, EC 2.8.1.12). Catalysed by molybdopterin synthase catalytic subunit: 134204910, Mocs2B (134206069).
4. Molybdopterin => Adenylated molybdopterin. ATP + Molybdopterin <=> Diphosphate + Adenylated molybdopterin (R09726, EC 2.7.7.75). Catalysed by gephyrin: cin (134226214).
5. Adenylated molybdopterin => Molybdoenzyme molybdenum cofactor. Adenylated molybdopterin + Molybdate <=> Molybdoenzyme molybdenum cofactor + AMP + H2O (R09735, EC 2.10.1.1). Catalysed by gephyrin: cin.

Tetrahydrofolate biosynthesis, GTP => THF (module M00126, partly present)
1. GTP => Formamidopyrimidine nucleoside triphosphate. Reaction R00428 (Pu), as in step 1 of module M00842.
2. Formamidopyrimidine nucleoside triphosphate => 2,5-Diaminopyrimidine nucleoside triphosphate. Reaction R05046 (Pu), as in step 2 of module M00842.
3. 2,5-Diaminopyrimidine nucleoside triphosphate => 2,5-Diamino-6-(5'-triphosphoryl-3',4'-trihydroxy-2'-oxopentyl)-amino-4-oxopyrimidine. Reaction R05048 (Pu), as in step 3 of module M00842.
4. 2,5-Diamino-6-(5'-triphosphoryl-3',4'-trihydroxy-2'-oxopentyl)-amino-4-oxopyrimidine => 7,8-Dihydroneopterin 3'-triphosphate. Reaction R04639 (Pu), as in step 4 of module M00842.
5. 7,8-Dihydroneopterin 3'-triphosphate => Dihydroneopterin phosphate. Reaction R04638. No gene is listed for this step.
6. Dihydroneopterin phosphate => 7,8-Dihydroneopterin. Reaction R04621. No gene is listed for this step.
* Alternative to steps 5-6: 7,8-Dihydroneopterin 3'-triphosphate => 7,8-Dihydroneopterin. 7,8-Dihydroneopterin 3'-triphosphate + 3 H2O <=> 7,8-Dihydroneopterin + 3 Orthophosphate (R04620, EC 3.1.3.1). Catalysed by alkaline phosphatase: 134208298, 134208788, 134211323, 134217534, 134219702, 134223344, 134223346, 134223347, 134223348, 134223349, 134223350, 134224023, 134226909.
7. 7,8-Dihydroneopterin => 6-(Hydroxymethyl)-7,8-dihydropterin. Reaction R03504. No gene is listed for this step.
8. 6-(Hydroxymethyl)-7,8-dihydropterin => 6-Hydroxymethyl-7,8-dihydropterin diphosphate. Reaction R03503. No gene is listed for this step.
9. From the product of step 7: 6-(Hydroxymethyl)-7,8-dihydropterin => Dihydropteroate. Reaction R03066. No gene is listed for this step.
10. From the product of step 8: 6-Hydroxymethyl-7,8-dihydropterin diphosphate => Dihydropteroate. Reaction R03067. No gene is listed for this step.
11. Dihydropteroate => Dihydrofolate. ATP + Dihydropteroate + L-Glutamate <=> ADP + Orthophosphate + Dihydrofolate (R02237, EC 6.3.2.17). Catalysed by folylpolyglutamate synthase: Fpgs1 (134224466).
12. Dihydrofolate <=> Tetrahydrofolate. Tetrahydrofolate + NAD+ <=> Dihydrofolate + NADH + H+ (R00936, EC 1.5.1.3). Catalysed by dihydrofolate reductase: Dhfr (134215995). Alternatively: Tetrahydrofolate + NADP+ <=> Dihydrofolate + NADPH + H+ (R00939, EC 1.5.1.3). Catalysed by dihydrofolate reductase: Dhfr.

Further reactions
* 7,8-Dihydroneopterin 3'-triphosphate => 6-Carboxy-5,6,7,8-tetrahydropterin. 7,8-Dihydroneopterin 3'-triphosphate + H2O <=> 6-Carboxy-5,6,7,8-tetrahydropterin + Acetaldehyde + Triphosphate (R09959, EC 4.1.2.50). Catalysed by 6-pyruvoyltetrahydropterin/6-carboxytetrahydropterin synthase: purple.
* Dihydrofolate <=> Folate. Dihydrofolate + NAD+ <=> Folate + NADH + H+ (R02235, EC 1.5.1.3). Catalysed by dihydrofolate reductase: Dhfr.
* Folate => Tetrahydrofolate. Tetrahydrofolate + 2 NAD+ <=> Folate + 2 NADH + 2 H+ (R00937, EC 1.5.1.3). Catalysed by dihydrofolate reductase: Dhfr.
* Tetrahydrofolate <=> THF-L-glutamate. ATP + Tetrahydrofolate + L-Glutamate <=> ADP + Orthophosphate + THF-L-glutamate (R00942, EC 6.3.2.17). Catalysed by folylpolyglutamate synthase: Fpgs1.
* Folate => Tetrahydrofolate. Tetrahydrofolate + 2 NADP+ <=> Folate + 2 NADPH + 2 H+ (R00940, EC 1.5.1.3). Catalysed by dihydrofolate reductase: Dhfr.
* Dihydrofolate <=> Folate. Dihydrofolate + NADP+ <=> Folate + NADPH + H+ (R02236, EC 1.5.1.3). Catalysed by dihydrofolate reductase: Dhfr.
* 6-Pyruvoyltetrahydropterin => 6-Lactoyl-5,6,7,8-tetrahydropterin. 6-Lactoyl-5,6,7,8-tetrahydropterin + NADP+ <=> 6-Pyruvoyltetrahydropterin + NADPH + H+ (R04285, EC 1.1.1.21). Catalysed by aldehyde reductase: 134212788, 134213385, 134227364, 134227365, 134227366, 134227367, 134227368.
* 6-Lactoyl-5,6,7,8-tetrahydropterin => Tetrahydrobiopterin. Tetrahydrobiopterin + NADP+ <=> 6-Lactoyl-5,6,7,8-tetrahydropterin + NADPH + H+ (R01813, EC 1.1.1.153). Catalysed by sepiapterin reductase: 134212263.
* Tetrahydrobiopterin => 4a-Hydroxytetrahydrobiopterin. L-Phenylalanine + Tetrahydrobiopterin + Oxygen <=> L-Tyrosine + 4a-Hydroxytetrahydrobiopterin (R07211, EC 1.14.16.1). Catalysed by phenylalanine-4-hydroxylase: 134217621.
* 4a-Hydroxytetrahydrobiopterin => Dihydrobiopterin. 4a-Hydroxytetrahydrobiopterin <=> Dihydrobiopterin + H2O (R04734, EC 4.2.1.96). Catalysed by 4a-hydroxytetrahydrobiopterin dehydratase: 134205663.
* Dihydrobiopterin <=> Tetrahydrobiopterin. Dihydrobiopterin + NADH + H+ <=> Tetrahydrobiopterin + NAD+ (R01793, EC 1.5.1.34). Catalysed by dihydropteridine reductase: Dhpr (134225786).
* Tetrahydrobiopterin => 4a-Hydroxytetrahydrobiopterin. L-Tyrosine + Tetrahydrobiopterin + Oxygen <=> 3,4-Dihydroxy-L-phenylalanine + 4a-Hydroxytetrahydrobiopterin (R07212, EC 1.14.16.2). Catalysed by tyrosine 3-monooxygenase: ple (134218485).
* Tetrahydrobiopterin => 4a-Hydroxytetrahydrobiopterin. L-Tryptophan + Tetrahydrobiopterin + Oxygen <=> 5-Hydroxy-L-tryptophan + 4a-Hydroxytetrahydrobiopterin (R07213, EC 1.14.16.4). Catalysed by tryptophan 5-monooxygenase: Trhn (134214293).
* Dihydrobiopterin <=> Tetrahydrobiopterin. Dihydrobiopterin + NADPH + H+ <=> Tetrahydrobiopterin + NADP+ (R01794, EC 1.5.1.34). Catalysed by dihydropteridine reductase: Dhpr.
* 7,8-Dihydrobiopterin => Tetrahydrobiopterin. Tetrahydrobiopterin + NADP+ <=> 7,8-Dihydrobiopterin + NADPH + H+ (R11765, EC 1.5.1.3). Catalysed by dihydrofolate reductase: Dhfr.
* Sepiapterin => 7,8-Dihydrobiopterin. 7,8-Dihydrobiopterin + NADP+ <=> Sepiapterin + NADPH + H+ (R02975, EC 1.1.1.153). Catalysed by sepiapterin reductase: 134212263.
* 6-Pyruvoyltetrahydropterin => 6-(1'-Hydroxy-2'-oxopropyl)-tetrahydropterin. 6-(1'-Hydroxy-2'-oxopropyl)-tetrahydropterin + NADP+ <=> 6-Pyruvoyltetrahydropterin + NADPH + H+ (R11763, EC 1.1.1.153). Catalysed by sepiapterin reductase: 134212263.
* 6-(1'-Hydroxy-2'-oxopropyl)-tetrahydropterin => Tetrahydrobiopterin. Tetrahydrobiopterin + NADP+ <=> 6-(1'-Hydroxy-2'-oxopropyl)-tetrahydropterin + NADPH + H+ (R11764, EC 1.1.1.21). Catalysed by aldehyde reductase: 134212788, 134213385, 134227364, 134227365, 134227366, 134227367, 134227368.
* Molybdoenzyme molybdenum cofactor => Thio-molybdenum cofactor. Molybdoenzyme molybdenum cofactor + L-Cysteine + Reduced acceptor + H+ <=> Thio-molybdenum cofactor + L-Alanine + H2O + Acceptor (R11583, EC 2.8.1.9). Catalysed by molybdenum cofactor sulfurtransferase: 134203582, 134203589, 134207822, 134216783.
* THF-polyglutamate <=> THF-polyglutamate. ATP + THF-polyglutamate(n) + L-Glutamate <=> ADP + Orthophosphate + THF-polyglutamate(n+1) (R04241, EC 6.3.2.17). Catalysed by folylpolyglutamate synthase: Fpgs1.
* THF-polyglutamate => Tetrahydrofolate. THF-polyglutamate + (n-1) H2O <=> Tetrahydrofolate + (n-1) L-Glutamate (R04242, EC 3.4.19.9). Catalysed by gamma-glutamyl hydrolase: 134209165.

Modules complete in this genome
* Tetrahydrobiopterin biosynthesis, GTP => BH4 (M00842)
* Molybdenum cofactor biosynthesis, GTP => molybdenum cofactor (M00880)
